Gut microbiome atlas model msp_1648: Glyoxylate and dicarboxylate metabolism
Organism: Peptoniphilus senegalensis (metagenomic species pangenome msp_1648)
7 reactions.
The model file names no subsystems; reactions are grouped by the subsystem or pathway that their identifiers have in BiGG, VMH, KEGG or MetaCyc, so a group may be only a fragment of its pathway.

1. hydrogen-peroxide:hydrogen-peroxide oxidoreductase, EC 1.11.1.6
   2 H2O2 => 2 H2O + O2  (cytosol)

2. 2-Phosphoglycolate phosphohydrolase, EC 3.1.3.18
   H2O + 2-Phosphoglycolate => Phosphate + H+ + Glycolate  (cytosol)

3. (S)-2-Hydroxy-acid:oxygen 2-oxidoreductase, EC 1.1.3.15
   O2 + Glycolate => H2O2 + Glyoxalate  (cytosol)

4. Glycolate:NADP+ oxidoreductase, EC 1.1.1.79, 1.1.1.26
   NADPH + Glyoxalate + H+ => NADP + Glycolate  (cytosol)

5. Glycolate:NAD+ oxidoreductase, EC 1.1.1.26, 1.1.1.29
   NADH + Glyoxalate + H+ => NAD + Glycolate  (cytosol)

6. Glycol:NAD+ oxidoreductase, EC 1.1.1.77
   NAD + 1,2-Ethanediol <=> NADH + H+ + Glycolaldehyde  (cytosol)

7. (3R)-3-Hydroxybutanoyl-CoA hydro-lyase, EC 4.2.1.55
   (R)-3-Hydroxybutanoyl-CoA <=> H2O + Crotonyl-CoA  (cytosol)